Cell wall organisation > hemicellulose > xylan > modification and degradation > O-acetyltransferase (RWA)
Pisum sativum, MapMan bin assignment (PLAZA 5.0)

Identifier: 21.2.2.2.1
Parent bin: Cell wall organisation > hemicellulose > xylan > modification and degradation

Genes assigned to this bin (2):
- Psat0s1953g0520
- Psat7g092160
